Organism: Oryza sativa ssp. japonica
Source: MapMan bin assignment (PLAZA 5.0)

Genes assigned to this bin (1):
- VIPP1 (probable membrane-associated 30 kDa protein, chloroplastic)

MapMan bin: Photosynthesis > photophosphorylation > photosystem II > assembly > membrane fusion protein (VIPP)
Identifier: 1.1.1.3.24
Parent bin: Photosynthesis > photophosphorylation > photosystem II > assembly
